Inorganic Ion Transport and Metabolism in Runella zeae DSM 19591
Subsystem of EMBL GEMs Runella zeae DSM 19591, a genome-scale metabolic model of Runella zeae DSM 19591. It holds 28 reactions and 15 genes.
The model file names no subsystems; reactions are grouped by the subsystem or pathway that their identifiers have in BiGG, VMH, KEGG or MetaCyc, so a group may be only a fragment of its pathway.

1. Chloride transport out via proton antiport (2:1) (periplasm) (CLt3_2pp)
   H+ [cytosol] + 2 Chloride [periplasm] -> 2 Chloride [cytosol] + H+ [periplasm]
   Genes: WP_037326031.1

2. Cobalt (Co+2) transport out via proton antiport (periplasm) (COBALT2t3pp)
   Co2+ [cytosol] + H+ [periplasm] -> H+ [cytosol] + Co2+ [periplasm]
   Genes: WP_037325822.1

3. Cuprous Oxidase (Cu+1) (CU1Opp), EC 1.16.3
   4 Cu+ + 4 H+ + O2 -> 4 Cu2+ + 2 H2O  (periplasm)
   Genes: WP_028665341.1

4. Copper transport in via permease (no H+) (CU2tpp)
   Cu2+ [periplasm] -> Cu2+ [cytosol]

5. Magnesium (Mg+2) ABC transporter (ubtake, periplasm) (MG2uabcpp), EC 3.6.3.2
   ATP [cytosol] + H2O [cytosol] + Magnesium [periplasm] -> ADP [cytosol] + H+ [cytosol] + Magnesium [cytosol] + Phosphate [cytosol]
   Genes: WP_028667131.1 or WP_028668724.1 or WP_028668960.1

6. Manganese (Mn+2) transport out via proton antiport (periplasm) (MN2t3pp)
   Mn2+ [cytosol] + H+ [periplasm] -> H+ [cytosol] + Mn2+ [periplasm]
   Genes: WP_037325822.1

7. Molybdate transport via ABC system (periplasm) (MOBDabcpp), EC 3.6.3.29
   ATP [cytosol] + H2O [cytosol] + Molybdate [periplasm] -> ADP [cytosol] + H+ [cytosol] + Molybdate [cytosol] + Phosphate [cytosol]

8. Sodium proton antiporter (H:NA is 2) (periplasm) (NAt3_2pp)
   Sodium [cytosol] + 2 H+ [periplasm] -> 2 H+ [cytosol] + Sodium [periplasm]
   Genes: WP_028668717.1

9. Sodium transport out via proton antiport (cytoplasm to periplasm) (NAt3pp)
   Sodium [cytosol] + H+ [periplasm] -> H+ [cytosol] + Sodium [periplasm]
   Genes: WP_028667130.1

10. Ammonia reversible transport (periplasm) (NH4tpp)
   Ammonium [periplasm] <-> Ammonium [cytosol]
   Genes: none (spontaneous)

11. Nickle (Ni+2) transport out via proton antiport (periplasm) (NI2t3pp)
   Nickel [cytosol] + H+ [periplasm] -> H+ [cytosol] + Nickel [periplasm]
   Genes: WP_037325822.1

12. O2 transport via diffusion (periplasm) (O2tpp)
   O2 [periplasm] <-> O2 [cytosol]
   Genes: none (spontaneous)

13. Phosphate reversible transport via symport (periplasm) (PIt2rpp)
   H+ [periplasm] + Phosphate [periplasm] <-> H+ [cytosol] + Phosphate [cytosol]
   Genes: WP_028663530.1

14. Salmochelin S4 Fe III transport via ABC system periplasm (SALCHS4FEabcpp)
   ATP [cytosol] + H2O [cytosol] + Salmochelin-S4-Fe-III [periplasm] -> ADP [cytosol] + H+ [cytosol] + Phosphate [cytosol] + Salmochelin-S4-Fe-III [cytosol]

15. Salmochelin S4 Fe III reduction Fe III unloading (SALCHS4FER2)
   Reduced FMN + 2 Salmochelin-S4-Fe-III -> 2 Fe2+ + FMN + 2 H+ + 2 Salmochelin-S4  (cytosol)

16. Iron (Fe+2) transport out via proton antiport (periplasm) (FE2t3pp)
   Fe2+ [cytosol] + H+ [periplasm] -> H+ [cytosol] + Fe2+ [periplasm]
   Genes: WP_037325822.1

17. Iron (II) transport via ABC system (periplasm) (FE2abcpp)
   ATP [cytosol] + H2O [cytosol] + Fe2+ [periplasm] -> ADP [cytosol] + Fe2+ [cytosol] + H+ [cytosol] + Phosphate [cytosol]
   Genes: WP_028664322.1 or WP_051211304.1

18. Ferroxidase (FEROpp), EC 1.16.3.1
   4 Fe2+ + 4 H+ + O2 -> 4 Fe3+ + 2 H2O  (periplasm)
   Genes: WP_028665341.1

19. Salmochelin S4 transport secretion periplasm (SALCHS4tex)
   H+ [periplasm] + Salmochelin-S4 [periplasm] -> H+ [cytosol] + Salmochelin-S4 [extracellular space]

20. Sulfate transport in via proton symport (periplasm to cytoplasm) (SO4t2pp)
   H+ [periplasm] + Sulfate [periplasm] -> H+ [cytosol] + Sulfate [cytosol]

21. Thiosulfate transport via ABC system (periplasm) (TSULabcpp), EC 3.6.3.25
   ATP [cytosol] + H2O [cytosol] + Thiosulfate [periplasm] -> ADP [cytosol] + H+ [cytosol] + Phosphate [cytosol] + Thiosulfate [cytosol]

22. Cadmium (Cd+2) transport out via proton antiport (periplasm) (CD2t3pp)
   Cadmium [cytosol] + H+ [periplasm] -> H+ [cytosol] + Cadmium [periplasm]
   Genes: WP_037325822.1

23. Cadmium (+2) transport in via permease (no H+) (CD2tpp)
   Cadmium [periplasm] -> Cadmium [cytosol]

24. Potassium transport in via proton symport (periplasm) (Kt2pp)
   H+ [periplasm] + Potassium [periplasm] -> H+ [cytosol] + Potassium [cytosol]
   Genes: WP_028663793.1 or WP_028667423.1

25. Potassium transport out via proton antiport (periplasm) (Kt3pp)
   Potassium [cytosol] + H+ [periplasm] -> H+ [cytosol] + Potassium [periplasm]
   Genes: WP_028667384.1

26. Zinc (Zn+2) ABC transporter, efflux (periplasm) (ZN2abcpp), EC 3.6.3.5
   ATP [cytosol] + H2O [cytosol] + Zinc [cytosol] -> ADP [cytosol] + H+ [cytosol] + Phosphate [cytosol] + Zinc [periplasm]
   Genes: WP_028664835.1

27. Zinc (Zn+2) transport via ABC system (periplasm) (ZNabcpp), EC 3.6.3.5
   ATP [cytosol] + H2O [cytosol] + Zinc [periplasm] -> ADP [cytosol] + H+ [cytosol] + Phosphate [cytosol] + Zinc [cytosol]

28. Zinc (Zn+2) transport out via proton antiport (periplasm) (ZN2t3pp)
   Zinc [cytosol] + H+ [periplasm] -> H+ [cytosol] + Zinc [periplasm]
   Genes: WP_037325822.1

Genes: WP_037325822.1, WP_037326031.1, WP_028665341.1, WP_028664322.1, WP_051211304.1, WP_028663793.1, WP_028667423.1, WP_028667384.1, WP_028667131.1, WP_028668724.1, WP_028668960.1, WP_028668717.1, WP_028667130.1, WP_028663530.1, WP_028664835.1